MapMan bin: Phytohormone action > signalling peptides > CRP (cysteine-rich-peptide) category > EPF/EPFL-peptide activity
Species: Trochodendron aralioides
Database: MapMan bin assignment (PLAZA 5.0)
Identifier: 11.10.2.3
Parent bin: Phytohormone action > signalling peptides > CRP (cysteine-rich-peptide) category
Child terms with annotated genes: Phytohormone action > signalling peptides > CRP (cysteine-rich-peptide) category > EPF/EPFL-peptide activity > EPF/EPFL-precursor polypeptide (14); Phytohormone action > signalling peptides > CRP (cysteine-rich-peptide) category > EPF/EPFL-peptide activity > ERF-peptide receptor (ER) (3); Phytohormone action > signalling peptides > CRP (cysteine-rich-peptide) category > EPF/EPFL-peptide activity > EPF-peptide receptor (TMM) (5)

Phytohormone action > signalling peptides > CRP (cysteine-rich-peptide) category > EPF/EPFL-peptide activity > EPF/EPFL-precursor polypeptide (14):
TAR362G0192 TAR365G0827 TAR369G0627 TAR383G0091 TAR383G0668 TAR624G1449 TAR625G1361 TAR627G0233 TAR628G1408 TAR633G1325 TAR636G0135 TAR636G0441 TAR636G2663 TAR636G3444

Phytohormone action > signalling peptides > CRP (cysteine-rich-peptide) category > EPF/EPFL-peptide activity > ERF-peptide receptor (ER) (3):
- TAR629G0170
- TAR383G0141
- TAR629G1338

Phytohormone action > signalling peptides > CRP (cysteine-rich-peptide) category > EPF/EPFL-peptide activity > EPF-peptide receptor (TMM) (5):
TAR627G0269 TAR626G1796 TAR362G1291 TAR362G0775 TAR627G0011
